L-histidine biosynthesis in Caldanaerovirga acetigignens

Class: Amino-acid biosynthesis. Proteins placed by automatic annotation (unreviewed entries).

Sub-pathway: L-histidine from 5-phospho-alpha-D-ribose 1-diphosphate
Step 1 of 9: ATP phosphoribosyltransferase (EC 2.4.2.17). Genes: hisG (SAMN05660826_02140, A0A1M7M2F9)
  1-(5-phospho-beta-D-ribosyl)-ATP + diphosphate = 5-phospho-alpha-D-ribose 1-diphosphate + ATP [RHEA:18473]
Step 3 of 9: phosphoribosyl-AMP cyclohydrolase (EC 3.5.4.19); phosphoribosyl-ATP diphosphatase (EC 3.6.1.31). Genes: hisI (SAMN05660826_02146, A0A1M7M2T1)
  1-(5-phospho-beta-D-ribosyl)-5'-AMP + H2O = 1-(5-phospho-beta-D-ribosyl)-5-[(5-phospho-beta-D-ribosylamino)methylideneamino]imidazole-4-carboxamide [RHEA:20049]
  1-(5-phospho-beta-D-ribosyl)-ATP + H2O = 1-(5-phospho-beta-D-ribosyl)-5'-AMP + diphosphate + H(+) [RHEA:22828]
Step 4 of 9: 1-(5-phosphoribosyl)-5-[(5-phosphoribosylamino)methylideneamino]imidazole-4-carboxamide isomerase (EC 5.3.1.16). Genes: hisA (SAMN05660826_02144, A0A1M7M2Q7)
  1-(5-phospho-beta-D-ribosyl)-5-[(5-phospho-beta-D-ribosylamino)methylideneamino]imidazole-4-carboxamide = 5-[(5-phospho-1-deoxy-D-ribulos-1-ylimino)methylamino]-1-(5-phospho-beta-D-ribosyl)imidazole-4-carboxamide [RHEA:15469]
Step 5 of 9: imidazole glycerol-phosphate synthase (EC 4.3.2.10). Genes: hisF (SAMN05660826_02145, A0A1M7M2X5)
  5-[(5-phospho-1-deoxy-D-ribulos-1-ylimino)methylamino]-1-(5-phospho-beta-D-ribosyl)imidazole-4-carboxamide + L-glutamine = D-erythro-1-(imidazol-4-yl)glycerol 3-phosphate + 5-amino-1-(5-phospho-beta-D-ribosyl)imidazole-4-carboxamide + L-glutamate + H(+) [RHEA:24793]
Step 5 of 9: imidazole glycerol-phosphate synthase (EC 4.3.2.10); glutaminase (EC 3.5.1.2). Genes: hisH (SAMN05660826_02143, A0A1M7M2I2)
  5-[(5-phospho-1-deoxy-D-ribulos-1-ylimino)methylamino]-1-(5-phospho-beta-D-ribosyl)imidazole-4-carboxamide + L-glutamine = D-erythro-1-(imidazol-4-yl)glycerol 3-phosphate + 5-amino-1-(5-phospho-beta-D-ribosyl)imidazole-4-carboxamide + L-glutamate + H(+) [RHEA:24793]
  L-glutamine + H2O = L-glutamate + NH4(+) [RHEA:15889]
Step 6 of 9: imidazoleglycerol-phosphate dehydratase (EC 4.2.1.19). Genes: hisB (SAMN05660826_02142, A0A1M7M2X6)
  D-erythro-1-(imidazol-4-yl)glycerol 3-phosphate = 3-(imidazol-4-yl)-2-oxopropyl phosphate + H2O [RHEA:11040]
Step 7 of 9: histidinol-phosphate transaminase (EC 2.6.1.9). Genes: hisC (SAMN05660826_00284, A0A1M7G6T1)
  L-histidinol phosphate + 2-oxoglutarate = 3-(imidazol-4-yl)-2-oxopropyl phosphate + L-glutamate [RHEA:23744]
Step 8 of 9: histidinol-phosphatase (EC 3.1.3.15). Genes: SAMN05660826_00854 (A0A1M7I615)
  L-histidinol phosphate + H2O = L-histidinol + phosphate [RHEA:14465]
Step 9 of 9: histidinol dehydrogenase (EC 1.1.1.23). Genes: hisD (SAMN05660826_02141, A0A1M7M2I6)
  L-histidinol + 2 NAD(+) + H2O = L-histidine + 2 NADH + 3 H(+) [RHEA:20641]
